Exopolysaccharide biosynthesis - Phycicoccus sp. HDW14
KEGG pathway phw00543
Organism: Phycicoccus sp. HDW14 (Prokaryotes > Bacteria > Actinomycetota > Phycicoccus)
Projected from a reference pathway through KEGG orthologs, so not all of it need apply to this organism.
Class: Metabolism > Glycan biosynthesis and metabolism

Extracellular polysaccharides or exopolysaccharides (EPS) are diverse macromolecules synthesized by microorganisms and secreted into the surrounding environment. Major parts of biofilms for bacterial communities are formed by exopolysaccharides, such as colonic acid, alginate, Psl polysaccharide, poly-N-acetyl-glucosamine and vibrio polysaccharide. Other examples of EPSs include amylovoran and stewartan in plant-pathogenic bacteria, as well as industrially used xanthan.

Genes:
  cysE (G7075_15180): serine O-acetyltransferase [K00640; EC 2.3.1.30]
  G7075_10595: glycosyltransferase family 2 protein [K16557; EC 2.4.-.-]
